Selenocysteinyl-tRNA(Sec) biosynthesis in Pyxidicoccus fallax

Class: Aminoacyl-tRNA biosynthesis. Proteins placed by automatic annotation (unreviewed entries).

Sub-pathway: L-seryl-tRNA(Sec) from L-serine and tRNA(Sec)
Step 1 of 1: serine--tRNA ligase (EC 6.1.1.11). Genes: serS (HG543_38140, A0A848LRT4)
  tRNA(Sec) + L-serine + ATP = L-seryl-tRNA(Sec) + AMP + diphosphate + H(+) [RHEA:42580]
  tRNA(Ser) + L-serine + ATP = L-seryl-tRNA(Ser) + AMP + diphosphate + H(+) [RHEA:12292]
